UMP biosynthesis via de novo pathway in Peptoniphilus asaccharolyticus DSM 20463

Class: Pyrimidine metabolism. Proteins placed by automatic annotation (unreviewed entries).

Sub-pathway: (S)-dihydroorotate from bicarbonate
Step 2 of 3: aspartate carbamoyltransferase (EC 2.1.3.2). Genes: pyrB (SAMN00017477_2017, A0A1W1VIC3)
  carbamoyl phosphate + L-aspartate = N-carbamoyl-L-aspartate + phosphate + H(+) [RHEA:20013]
Step 3 of 3: dihydroorotase (EC 3.5.2.3). Genes: pyrC (SAMN00017477_1189, A0A1W1V2E8)
  (S)-dihydroorotate + H2O = N-carbamoyl-L-aspartate + H(+) [RHEA:24296]

Sub-pathway: UMP from orotate
Step 1 of 2: orotate phosphoribosyltransferase (EC 2.4.2.10). Genes: pyrE (SAMN00017477_1654, A0A1W1VB00)
  orotidine 5'-phosphate + diphosphate = orotate + 5-phospho-alpha-D-ribose 1-diphosphate [RHEA:10380]
Step 2 of 2: orotidine-5'-phosphate decarboxylase (EC 4.1.1.23). Genes: pyrF (SAMN00017477_1653, A0A1W1VC46)
  orotidine 5'-phosphate + H(+) = UMP + CO2 [RHEA:11596]

Not placed at a step:
Member. Genes: pyrD (SAMN00017477_2020, A0A1W1VIP2)
  (S)-dihydroorotate + A = orotate + AH2 [RHEA:18073]
